Cationic antimicrobial peptide (CAMP) resistance - Lactococcus allomyrinae
KEGG pathway lact01503
Organism: Lactococcus allomyrinae (Prokaryotes > Bacteria > Bacilli > Lactococcus)
Projected from a reference pathway through KEGG orthologs, so not all of it need apply to this organism.
Class: Human Diseases > Drug resistance: antimicrobial

Cationic antimicrobial peptides (CAMPs) play an important role in host defense against microbial infection and are key components of the innate immune response. These are found among all classes of life ranging from prokaryotes to humans. In addition to the natural peptides, thousands of synthetic variants have been produced. CAMPs weaken the integrity of the bacterial inner and outer membranes and subsequently kill bacterial cells. On the other hand, bacteria have developed a number of mechanisms against CAMPs. These resistance mechanisms include decreased affinity to CAMPs by substitution of anionic cell surface constituents with cationic molecules; biosynthesis and crosslinking of cell envelope components; external trapping mechanisms that bind or neutralize the CAMPs by direct secretion of proteins, or the release of CAMPs binding molecules from the host cell surface; membrane efflux pumps; and production of peptidases.

Interactions and regulation (reference wiring, genes placed by orthology):
- Key: -> activation, -| inhibition, => induced expression, =| repressed expression, --- binding, -+- dissociation, ..> indirect effect, -/- lost interaction, ... state change.
- dltD --- dltB
- dltC --- D-Alanine

Genes:
- D7I46_08985: PDZ domain-containing protein [K04771; EC 3.4.21.107]
- D7I46_12310: peptidylprolyl isomerase [K03767; EC 5.2.1.8]
- dltA (D7I46_04180): D-alanine--poly(phosphoribitol) ligase subunit 1 [K03367; EC 6.1.1.13]
- dltB (D7I46_04175): D-alanyl-lipoteichoic acid biosynthesis protein DltB [K03739]
- dltC (D7I46_04170): D-alanine--poly(phosphoribitol) ligase subunit DltC [K14188; EC 6.1.1.13]
- dltD (D7I46_04165): D-alanyl-lipoteichoic acid biosynthesis protein DltD [K03740]
- D7I46_07140: DUF2156 domain-containing protein [K14205; EC 2.3.2.3]
